Organism: Callithrix jacchus

Receptors in cell-cell communication lists:
ITGA3: listed by ConnectomeDB2025; inferred from the human pair; PMID 16413178, 9624186
ITGA6: listed by ConnectomeDB2025; inferred from the human pair; PMID 16413178
ITGB1: listed by ConnectomeDB2025; inferred from the human pair; PMID 16413178, 9624186
ITGB4: listed by ConnectomeDB2025; inferred from the human pair; PMID 16413178

Ligand: LAMC2